PpGpp biosynthesis in Ectothiorhodospira mobilis

Class: Purine metabolism. Proteins placed by automatic annotation (unreviewed entries).

Sub-pathway: ppGpp from GDP
Step 1 of 1: guanosine-3',5'-bis(diphosphate) 3'-diphosphatase (EC 3.1.7.2). Genes: SAMN05421721_101267 (A0A1I4PGD6)
  guanosine 3',5'-bis(diphosphate) + H2O = GDP + diphosphate + H(+) [RHEA:14253]
